Tryptophan metabolism - Streptomyces albidicamelliae
KEGG pathway sabd00380
Organism: Streptomyces albidicamelliae (Prokaryotes > Bacteria > Actinomycetota > Streptomyces)
Derived from the reference map by orthology, which does not show that the pathway is active here.
Only part of this genome's gene assignments is listed here.
Class: Metabolism > Amino acid metabolism

Reactions
* 3-Hydroxy-L-kynurenine => 3-Hydroxyanthranilate. 3-Hydroxy-L-kynurenine + H2O <=> 3-Hydroxyanthranilate + L-Alanine (R02668, EC 3.7.1.3). Catalysed by kynureninase: kynU (N8I86_20585).
* 3-Hydroxyanthranilate => Cinnavalininate. 2 3-Hydroxyanthranilate + 4 Oxygen <=> Cinnavalininate + 2 Superoxide + 2 Hydrogen peroxide + 2 H+ (R02670, EC 1.11.1.21, 1.11.1.6). Catalysed by catalase: N8I86_25110, N8I86_29550, N8I86_32120; catalase-peroxidase: katG (N8I86_33940), katG (N8I86_37230), katG (N8I86_37530).
* Indole-3-acetaldehyde => Indole-3-acetate. Indole-3-acetaldehyde + NAD+ + H2O <=> Indole-3-acetate + NADH + H+ (R02678, EC 1.2.1.3). Catalysed by aldehyde dehydrogenase (NAD+): N8I86_04610, N8I86_18310.
* L-Formylkynurenine => Formylanthranilate. L-Formylkynurenine + H2O <=> Formylanthranilate + L-Alanine (R03936, EC 3.7.1.3). Catalysed by kynureninase: kynU.
* L-Kynurenine => Anthranilate. L-Kynurenine + H2O <=> Anthranilate + L-Alanine (R00987, EC 3.7.1.3). Catalysed by kynureninase: kynU.
* 3-Hydroxykynurenamine => 4,8-Dihydroxyquinoline. 3-Hydroxykynurenamine + Oxygen <=> 4,8-Dihydroxyquinoline + Ammonia + Hydrogen peroxide (R04907, EC 1.4.3.4). Catalysed by monoamine oxidase: N8I86_04135.
* 2-Oxoadipate => Glutaryl-CoA. 2-Oxoadipate + CoA + NAD+ <=> Glutaryl-CoA + CO2 + NADH + H+ (R01933, EC 1.2.1.-). Catalysed by dihydrolipoyl dehydrogenase: lpdA (N8I86_02825), lpdA (N8I86_12170).
* Crotonoyl-CoA => (S)-3-Hydroxybutanoyl-CoA. (S)-3-Hydroxybutanoyl-CoA <=> Crotonoyl-CoA + H2O (R03026, EC 4.2.1.17). Catalysed by enoyl-CoA hydratase: N8I86_26305; 3-hydroxyacyl-CoA dehydrogenase / enoyl-CoA hydratase / 3-hydroxybutyryl-CoA epimerase: N8I86_31270.
* (S)-3-Hydroxybutanoyl-CoA => Acetoacetyl-CoA. (S)-3-Hydroxybutanoyl-CoA + NAD+ <=> Acetoacetyl-CoA + NADH + H+ (R01975, EC 1.1.1.35). Catalysed by 3-hydroxyacyl-CoA dehydrogenase / enoyl-CoA hydratase / 3-hydroxybutyryl-CoA epimerase: N8I86_31270.
* 5-Hydroxykynurenamine => 4,6-Dihydroxyquinoline. 5-Hydroxykynurenamine + H2O + Oxygen <=> 4,6-Dihydroxyquinoline + Ammonia + Hydrogen peroxide + H2O (R04908, EC 1.4.3.4). Catalysed by monoamine oxidase: N8I86_04135.
* Serotonin => 5-Hydroxyindoleacetaldehyde. Serotonin + H2O + Oxygen <=> 5-Hydroxyindoleacetaldehyde + Ammonia + Hydrogen peroxide (R02908, EC 1.4.3.4). Catalysed by monoamine oxidase: N8I86_04135.
* 5-Hydroxyindoleacetaldehyde => 5-Hydroxyindoleacetate. 5-Hydroxyindoleacetaldehyde + NAD+ + H2O <=> 5-Hydroxyindoleacetate + H+ + NADH (R04903, EC 1.2.1.3). Catalysed by aldehyde dehydrogenase (NAD+): N8I86_04610, N8I86_18310.
* Tryptamine => Indole-3-acetaldehyde. Tryptamine + H2O + Oxygen <=> Indole-3-acetaldehyde + Ammonia + Hydrogen peroxide (R02173, EC 1.4.3.4). Catalysed by monoamine oxidase: N8I86_04135.
